A KEGG organism pathway
Organism: Burkholderia lata (Prokaryotes > Bacteria > Betaproteobacteria > Burkholderia)
Derived from the reference map by orthology, which does not show that the pathway is active here.

[Reactions]
- Anthraniloyl-CoA => 2-Methylquinolin-4-ol. Anthraniloyl-CoA + 2 Malonyl-CoA <=> 2-Methylquinolin-4-ol + 3 CO2 + 3 CoA (R12049, EC 2.3.1.-). Catalysed by acyl carrier protein: Bcep18194_A4236, Bcep18194_A6089, Bcep18194_C6695.
- Phosphoenolpyruvate <=> 3-Phosphonopyruvate (R00661, EC 5.4.2.9). Catalysed by phosphoenolpyruvate phosphomutase: Bcep18194_B1914.
- 3-Phosphonopyruvate => Phosphonoacetaldehyde. 3-Phosphonopyruvate <=> Phosphonoacetaldehyde + CO2 (R04053, EC 4.1.1.82). Catalysed by phosphonopyruvate decarboxylase: Bcep18194_B1915.

Name of this pathway: Biosynthesis of various antibiotics - Burkholderia lata
KEGG pathway bur00998
Class: Metabolism > Biosynthesis of other secondary metabolites
